KBase model GCF_000828915.1: Carotenoid biosynthesis
Organism: Serpentinimonas maccroryi
3 reactions and 1 gene.
The model file names no subsystems; reactions are grouped by the subsystem or pathway that their identifiers have in BiGG, VMH, KEGG or MetaCyc, so a group may be only a fragment of its pathway.

1. Geranylgeranyl-diphosphate:geranylgeranyl-diphosphate geranylgeranyltransferase (rxn01489_c0), EC 2.5.1.32, 2.5.1.99
   2 Geranylgeranyl diphosphate -> PPi + H+ + Prephytoene diphosphate  (cytosol)
   Genes: SMCB_RS07230

2. prephytoene diphosphate:geranylgeranyl-diphosphate geranylgeranyltransferase (rxn02945_c0), EC 2.5.1.32
   Prephytoene diphosphate -> PPi + H+ + 15-cis-Phytoene  (cytosol)
   Genes: SMCB_RS07230

3. prephytoene diphosphate:geranylgeranyl-diphosphate geranylgeranyltransferase (rxn05031_c0), EC 2.5.1.32
   Prephytoene diphosphate -> PPi + H+ + Phytoene  (cytosol)
   Genes: SMCB_RS07230